Ergosterol biosynthesis in Alternaria alternata

Class: Steroid metabolism. Proteins placed by automatic annotation (unreviewed entries).

Other members. Genes: CC77DRAFT_1063794 (A0A177DEZ7)
